Arginine biosynthesis - Frieseomelitta varia
KEGG pathway fvi00220
Organism: Frieseomelitta varia (Eukaryotes > Animals > Insects > Hymenoptera)
Genes are placed on KEGG's reference pathway by orthology. The organism may not use every step.
Class: Metabolism > Amino acid metabolism

Ornithine-ammonia cycle (module M00978, partly present):
Step 1: Ammonia => L-Glutamine. ATP + L-Glutamate + Ammonia <=> ADP + Orthophosphate + L-Glutamine (R00253, EC 6.3.1.2). Catalysed by glutamine synthetase: Gs2 (122531981).
Step 2: L-Glutamine => Carbamoyl phosphate. 2 ATP + L-Glutamine + HCO3- + H2O <=> 2 ADP + Orthophosphate + L-Glutamate + Carbamoyl phosphate (R00575, EC 6.3.5.5). Catalysed by carbamoyl-phosphate synthase / aspartate carbamoyltransferase / dihydroorotase: rudimentary (122529387).
Step 3: Carbamoyl phosphate => L-Citrulline. Reaction R01398. No gene is listed for this step.
Step 4: L-Citrulline => N-(L-Arginino)succinate. ATP + L-Citrulline + L-Aspartate <=> AMP + Diphosphate + N-(L-Arginino)succinate (R01954, EC 6.3.4.5). Catalysed by argininosuccinate synthase: Ass (122533268).
Step 5: N-(L-Arginino)succinate => L-Arginine. N-(L-Arginino)succinate <=> Fumarate + L-Arginine (R01086, EC 4.3.2.1). Catalysed by argininosuccinate lyase: Argl (122538137).
Step 6: L-Arginine => CO2 + Ammonia. Reaction R13308. No gene is listed for this step.

Further reactions:
N-Acetylornithine => L-Ornithine. N-Acetylornithine + H2O <=> Acetate + L-Ornithine (R00669, EC 3.5.1.14). Catalysed by aminoacylase: 122538205.
L-Arginine => L-Ornithine + Urea. L-Arginine + H2O <=> L-Ornithine + Urea (R00551, EC 3.5.3.1). Catalysed by arginase: arg (122528235).
L-Glutamate <=> Ammonia. L-Glutamate + NAD+ + H2O <=> 2-Oxoglutarate + Ammonia + NADH + H+ (R00243, EC 1.4.1.3). Catalysed by glutamate dehydrogenase (NAD(P)+): Gdh (122530353).
L-Glutamate <=> Ammonia. L-Glutamate + NADP+ + H2O <=> 2-Oxoglutarate + Ammonia + NADPH + H+ (R00248, EC 1.4.1.3). Catalysed by glutamate dehydrogenase (NAD(P)+): Gdh.
L-Arginine <=> L-Citrulline. 2 L-Arginine + 4 Oxygen + 3 NADPH + 3 H+ <=> 2 Nitric oxide + 2 L-Citrulline + 3 NADP+ + 4 H2O (R00557, EC 1.14.13.39). Catalysed by nitric-oxide synthase, brain: Nos (122533521).
L-Glutamine => Ammonia. L-Glutamine + H2O <=> L-Glutamate + Ammonia (R00256, EC 3.5.1.2, 6.3.5.5). Catalysed by glutaminase: GLS (122537707); carbamoyl-phosphate synthase / aspartate carbamoyltransferase / dihydroorotase: rudimentary.
2-Oxoglutarate => L-Glutamate. L-Alanine + 2-Oxoglutarate <=> Pyruvate + L-Glutamate (R00258, EC 2.6.1.2). Catalysed by alanine transaminase: 122537239.
2-Oxoglutarate => L-Glutamate. L-Aspartate + 2-Oxoglutarate <=> Oxaloacetate + L-Glutamate (R00355, EC 2.6.1.1). Catalysed by aspartate aminotransferase, cytoplasmic: Got1 (122527730); aspartate aminotransferase, mitochondrial: Got2 (122529690).
